Pyridoxal 5'-phosphate salvage in Meridianimarinicoccus roseus

Class: Cofactor metabolism. Proteins placed by automatic annotation (unreviewed entries).

Sub-pathway: pyridoxal 5'-phosphate from pyridoxine 5'-phosphate
Step 1 of 1: pyridoxal 5'-phosphate synthase (EC 1.4.3.5). Genes: pdxH (DKT77_08740, A0A2V2LCM2)
  pyridoxine 5'-phosphate + O2 = pyridoxal 5'-phosphate + H2O2 [RHEA:15149]
  pyridoxamine 5'-phosphate + O2 + H2O = pyridoxal 5'-phosphate + H2O2 + NH4(+) [RHEA:15817]
